One subsystem of EMBL GEMs Rhizobium larrymoorei ATCC 51759, a genome-scale metabolic model of Rhizobium larrymoorei ATCC 51759: 6 reactions and 8 genes.
The model file names no subsystems; reactions are grouped by the subsystem or pathway that their identifiers have in BiGG, VMH, KEGG or MetaCyc, so a group may be only a fragment of its pathway.

1. Acetyl-CoA synthetase, EC 6.2.1.1
   Acetate + ATP + CoA -> Acetyl-CoA + AMP + Diphosphate  (cytosol)
   Genes: WP_027673591.1 or WP_027673850.1

2. Aldose reductase (acetol)
   Acetol + H+ + NADPH -> (S)-Propane-1,2-diol + NADP+  (cytosol)

3. D-Lactaldehyde NAD+ oxidoreductase (glutathione-formylating)
   Reduced glutathione + D-Lactaldehyde + NAD+ <-> H+ + (R)-S-Lactoylglutathione + NADH  (cytosol)
   Genes: WP_027674322.1 or WP_027676542.1

4. Oxaloacetate decarboxylase, EC 4.1.1.3
   H+ + Oxaloacetate -> CO2 + Pyruvate  (cytosol)
   Genes: WP_027675496.1

5. Alcohol dehydrogenase  reverse rxn  acetaldehyde   ethanol, EC 1.1.1.71
   Acetaldehyde + H+ + NADH -> Ethanol + NAD+  (cytosol)
   Genes: WP_027674330.1 or WP_027674340.1

6. Alcohol dehydrogenase (ethanol), EC 1.1.1.71
   Ethanol + NAD+ <-> Acetaldehyde + H+ + NADH  (cytosol)
   Genes: WP_027674322.1 or WP_027674330.1 or WP_027674340.1 or WP_027675211.1

Genes: WP_027673591.1, WP_027673850.1, WP_027674330.1, WP_027674340.1, WP_027674322.1, WP_027675211.1, WP_027676542.1, WP_027675496.1

Subsystem: Pyruvate metabolism